Organism: Vespula germanica. Proteins placed by automatic annotation (unreviewed entries).

Other members. Genes: HZH68_005462 (A0A834KG64)

Pathway: fatty acid metabolism (lipid metabolism) in Vespula germanica.
